Organism: Cucumis sativus L.
Source: MapMan bin assignment (PLAZA 5.0)

Genes assigned to this bin (1):
- CsaV3_5G024720

MapMan bin: Phytohormone action > abscisic acid > biosynthesis > xanthoxin oxidase (ABA2)
Identifier: 11.1.1.5
Parent bin: Phytohormone action > abscisic acid > biosynthesis
